# Sphingolipid metabolism - Shewanella denitrificans
KEGG pathway sdn00600
Organism: Shewanella denitrificans (Prokaryotes > Bacteria > other Gammaproteobacteria > Shewanella)
The steps and any description are KEGG's general ones. This genome's genes are matched to them by orthology.
Class: Metabolism > Lipid metabolism

Reactions
  Gangliotriaosylceramide-II3 sulfate => Lactosylceramide sulfate. Gangliotriaosylceramide-II3 sulfate + H2O <=> Lactosylceramide sulfate + N-Acetyl-D-galactosamine (R12963, EC 3.2.1.52). Catalysed by hexosaminidase: Sden_0553.
  Globoside => alpha-D-Galactosyl-(1->4)-beta-D-galactosyl-(1->4)-beta-D-glucosyl-(1<->1)-ceramide. alpha-D-Galactosyl-(1->4)-beta-D-galactosyl-(1->4)-beta-D-glucosyl-(1<->1)-ceramide + N-Acetyl-D-galactosamine <=> Globoside + H2O (R04184, EC 3.2.1.52). Catalysed by hexosaminidase: Sden_0553.
  N-Acetyl-D-galactosaminyl-(N-acetylneuraminyl)-D-galactosyl-D-glucosylceramide => GM3. N-Acetyl-D-galactosaminyl-(N-acetylneuraminyl)-D-galactosyl-D-glucosylceramide + H2O <=> GM3 + N-Acetyl-D-galactosamine (R04586, EC 3.2.1.52). Catalysed by hexosaminidase: Sden_0553.
  GA2 => Lactosylceramide. GA2 + H2O <=> Lactosylceramide + N-Acetyl-D-galactosamine (R03492, EC 3.2.1.52). Catalysed by hexosaminidase: Sden_0553.
